Erythritol degradation in Methylobacterium oryzihabitans

Class: Carbohydrate metabolism. Proteins placed by automatic annotation (unreviewed entries).

Member: L-erythrulose-1-phosphate isomerase (EC 5.3.1.33). Genes: tpiA (EOE48_00460, A0A437PH16)
  L-erythrulose 1-phosphate = D-erythrulose 4-phosphate [RHEA:49588]
